Peptidoglycan biosynthesis in Bifidobacterium margollesii

Class: Cell wall biogenesis. Proteins placed by automatic annotation (unreviewed entries).

Member: D-alanine--D-alanine ligase (EC 6.3.2.4). Genes: ddl (Uis1B_0788, A0A2N5JB59)
  2 D-alanine + ATP = D-alanyl-D-alanine + ADP + phosphate + H(+) [RHEA:11224]
Member: UDP-N-acetylmuramate dehydrogenase (EC 1.3.1.98). Genes: murB (Uis1B_0135, A0A2N5JCV4)
  UDP-N-acetyl-alpha-D-muramate + NADP(+) = UDP-N-acetyl-3-O-(1-carboxyvinyl)-alpha-D-glucosamine + NADPH + H(+) [RHEA:12248]
Member: glutamate racemase (EC 5.1.1.3). Genes: murI (Uis1B_1006, A0A2N5JAB4)
  L-glutamate = D-glutamate [RHEA:12813]
Member: UDP-N-acetylmuramoyl-L-alanine--D-glutamate ligase (EC 6.3.2.9). Genes: murD (Uis1B_0566, A0A2N5JBJ4)
  UDP-N-acetyl-alpha-D-muramoyl-L-alanine + D-glutamate + ATP = UDP-N-acetyl-alpha-D-muramoyl-L-alanyl-D-glutamate + ADP + phosphate + H(+) [RHEA:16429]
Member: UDP-N-acetylglucosamine 1-carboxyvinyltransferase (EC 2.5.1.7). Genes: murA (Uis1B_0240, A0A2N5JCI7)
  phosphoenolpyruvate + UDP-N-acetyl-alpha-D-glucosamine = UDP-N-acetyl-3-O-(1-carboxyvinyl)-alpha-D-glucosamine + phosphate [RHEA:18681]
Member: UDP-N-acetylmuramate--L-alanine ligase (EC 6.3.2.8). Genes: murC (Uis1B_0563, A0A2N5JBI6)
  UDP-N-acetyl-alpha-D-muramate + L-alanine + ATP = UDP-N-acetyl-alpha-D-muramoyl-L-alanine + ADP + phosphate + H(+) [RHEA:23372]
Member: UDP-N-acetylmuramoyl-tripeptide--D-alanyl-D-alanine ligase (EC 6.3.2.10). Genes: murF (Uis1B_0568, A0A2N5JBJ1)
  D-alanyl-D-alanine + UDP-N-acetyl-alpha-D-muramoyl-L-alanyl-gamma-D-glutamyl-meso-2,6-diaminopimelate + ATP = UDP-N-acetyl-alpha-D-muramoyl-L-alanyl-gamma-D-glutamyl-meso-2,6-diaminopimeloyl-D-alanyl-D-alanine + ADP + phosphate + H(+) [RHEA:28374]
Member: phospho-N-acetylmuramoyl-pentapeptide-transferase (EC 2.7.8.13). Genes: mraY (Uis1B_0567, A0A2N5JBI7)
  UDP-N-acetyl-alpha-D-muramoyl-L-alanyl-gamma-D-glutamyl-meso-2,6-diaminopimeloyl-D-alanyl-D-alanine + di-trans,octa-cis-undecaprenyl phosphate = di-trans,octa-cis-undecaprenyl diphospho-N-acetyl-alpha-D-muramoyl-L-alanyl-D-glutamyl-meso-2,6-diaminopimeloyl-D-alanyl-D-alanine + UMP [RHEA:28386]
Member: undecaprenyldiphospho-muramoylpentapeptide beta-N-acetylglucosaminyltransferase (EC 2.4.1.227). Genes: murG (Uis1B_0564, A0A2N5JBJ2)
  di-trans,octa-cis-undecaprenyl diphospho-N-acetyl-alpha-D-muramoyl-L-alanyl-D-glutamyl-meso-2,6-diaminopimeloyl-D-alanyl-D-alanine + UDP-N-acetyl-alpha-D-glucosamine = di-trans,octa-cis-undecaprenyl diphospho-[N-acetyl-alpha-D-glucosaminyl-(1->4)]-N-acetyl-alpha-D-muramoyl-L-alanyl-D-glutamyl-meso-2,6-diaminopimeloyl-D-alanyl-D-alanine + UDP + H(+) [RHEA:31227]
Member: lipid II isoglutaminyl synthase (glutamine-hydrolyzing) (EC 6.3.5.13); glutaminase (EC 3.5.1.2). Genes: gatD (Uis1B_0030, A0A2N5JD70)
  beta-D-GlcNAc-(1->4)-Mur2Ac(oyl-L-Ala-gamma-D-Glu-L-Lys-D-Ala-D-Ala)-di-trans,octa-cis-undecaprenyl diphosphate + L-glutamine + ATP + H2O = beta-D-GlcNAc-(1->4)-Mur2Ac(oyl-L-Ala-D-isoglutaminyl-L-Lys-D-Ala-D-Ala)-di-trans,octa-cis-undecaprenyl diphosphate + L-glutamate + ADP + phosphate + H(+) [RHEA:57928]
  L-glutamine + H2O = L-glutamate + NH4(+) [RHEA:15889]
Member: lipid II isoglutaminyl synthase (glutamine-hydrolyzing) (EC 6.3.5.13). Genes: murT (Uis1B_0029, A0A2N5JD49)
  beta-D-GlcNAc-(1->4)-Mur2Ac(oyl-L-Ala-gamma-D-Glu-L-Lys-D-Ala-D-Ala)-di-trans,octa-cis-undecaprenyl diphosphate + L-glutamine + ATP + H2O = beta-D-GlcNAc-(1->4)-Mur2Ac(oyl-L-Ala-D-isoglutaminyl-L-Lys-D-Ala-D-Ala)-di-trans,octa-cis-undecaprenyl diphosphate + L-glutamate + ADP + phosphate + H(+) [RHEA:57928]
  beta-D-GlcNAc-(1->4)-Mur2Ac(oyl-L-Ala-gamma-D-Glu-L-Lys-D-Ala-D-Ala)-di-trans,octa-cis-undecaprenyl diphosphate + ATP = beta-D-GlcNAc-(1->4)-Mur2Ac(oyl-L-Ala-gamma-D-O-P-Glu-L-Lys-D-Ala-D-Ala)-di-trans,octa-cis-undecaprenyl diphosphate + ADP [RHEA:59488]
  beta-D-GlcNAc-(1->4)-Mur2Ac(oyl-L-Ala-gamma-D-O-P-Glu-L-Lys-D-Ala-D-Ala)-di-trans,octa-cis-undecaprenyl diphosphate + NH4(+) = beta-D-GlcNAc-(1->4)-Mur2Ac(oyl-L-Ala-D-isoglutaminyl-L-Lys-D-Ala-D-Ala)-di-trans,octa-cis-undecaprenyl diphosphate + phosphate + H(+) [RHEA:57932]
Other members. Genes: Uis1B_1457 (A0A2N5J970), Uis1B_1382 (A0A2N5J9B8)
